Organism: Solanum lycopersicum
Source: PlantRegMap
Method: promoter motif matches that lie in conserved elements or pass the FunTFBS conservation filter

Targets with a functional binding site (FunTFBS) (59):
Solyc04g081450.2, Solyc02g083890.2, Solyc01g111300.2, cdkB2, Solyc07g053880.1, Solyc03g025900.2, H2B-2, TKR, Solyc01g103560.2, Solyc08g068100.2, Solyc02g093760.2, Solyc08g078640.1, Solyc04g079310.2, Solyc06g075640.1, Solyc07g021700.2, Solyc07g062800.1, Solyc03g121080.2, Solyc03g095210.1, Solyc05g008580.2, Solyc04g072930.1, Solyc09g010630.2, Solyc02g083640.2, Solyc07g065530.1, Solyc01g107260.2, Solyc07g066040.1,
Solyc12g095870.1, Solyc07g053700.2, CYCB1-2, Solyc11g011560.1, Solyc04g011580.2, Solyc12g044620.1, Solyc03g007230.2, Solyc08g062200.1, Solyc09g097860.2, Solyc05g054480.2, PAL2, CycB2, Solyc02g067970.2, Solyc02g069630.2, Solyc12g007020.1, Solyc02g062240.2, ccs52B, Solyc02g070210.2, Solyc09g091520.1, Solyc04g082900.2, Solyc10g008210.2, Solyc06g053760.2, Solyc06g070970.2, Solyc04g082340.2, Solyc12g006580.1,
Solyc09g082180.2, Solyc01g080750.2, Solyc03g114380.2, Solyc07g064030.2, Solyc09g075830.2, Solyc06g072810.2, Solyc10g078330.1, Solyc04g081080.1, Solyc03g032190.2

Targets with a motif in a conserved element (97):
BOP3 cdc20-1 copz1 ldh1 PGH1 rpl33 Solyc00g019750.1 Solyc00g231780.1 Solyc01g007450.1 Solyc01g007460.2 Solyc01g009040.2 Solyc01g066740.2 Solyc01g088500.2 Solyc01g090890.2 Solyc01g091820.2 Solyc01g100300.2 Solyc01g103210.2 Solyc01g103530.2 Solyc01g106750.1 Solyc02g005210.2 Solyc02g066980.1 Solyc02g067100.2 Solyc02g069680.2 Solyc02g071930.1 Solyc02g077480.1
Solyc02g081030.2 Solyc02g081180.1 Solyc02g082700.2 Solyc02g085290.2 Solyc02g085600.1 Solyc02g087880.2 Solyc02g088330.2 Solyc02g088830.2 Solyc02g090200.2 Solyc03g031780.2 Solyc03g083160.1 Solyc03g083190.1 Solyc03g117560.2 Solyc03g119940.2 Solyc04g050370.1 Solyc04g056700.1 Solyc04g071760.2 Solyc04g072870.1 Solyc04g074760.2 Solyc04g078000.2 Solyc04g082380.2 Solyc04g082430.2 Solyc05g007450.2 Solyc05g009820.2 Solyc05g013730.2
Solyc05g014270.2 Solyc05g014370.2 Solyc05g024090.1 Solyc06g005430.1 Solyc06g050560.2 Solyc06g062310.2 Solyc06g065450.2 Solyc06g068170.1 Solyc06g074000.1 Solyc06g075580.2 Solyc06g082850.2 Solyc07g007190.2 Solyc07g043070.2 Solyc07g053430.2 Solyc07g054690.1 Solyc07g056250.2 Solyc08g006790.2 Solyc08g066050.2 Solyc08g066980.2 Solyc08g082070.2 Solyc08g083030.2 Solyc09g015170.2 Solyc09g031790.2 Solyc09g059060.1 Solyc09g072800.2
Solyc09g074470.2 Solyc09g075550.2 Solyc09g090520.2 Solyc10g007510.1 Solyc10g007710.2 Solyc10g045430.1 Solyc10g052820.1 Solyc10g080940.1 Solyc10g083310.1 Solyc10g085020.1 Solyc10g086620.1 Solyc11g008090.1 Solyc11g008690.1 Solyc11g010300.1 Solyc11g017130.1 Solyc11g021110.1 Solyc11g022470.1 Solyc11g065190.1 Solyc11g072400.1 Solyc11g073190.1 Solyc12g044580.1 Solyc12g096150.1

Regulon: Solyc09g010820.2 targets
